Pathway: Propanoate metabolism - Hermetia illucens (black soldier fly)
KEGG pathway his00640
Organism: Hermetia illucens (black soldier fly) (Eukaryotes > Animals > Insects > Diptera)
The steps and any description are KEGG's general ones. This genome's genes are matched to them by orthology.
Class: Metabolism > Carbohydrate metabolism

## Malonate semialdehyde pathway, propanoyl-CoA => acetyl-CoA (module M00013, complete in this genome)
1. Propanoyl-CoA <=> Propenoyl-CoA. Electron-transferring flavoprotein + Propanoyl-CoA <=> Reduced electron-transferring flavoprotein + Propenoyl-CoA (R04432, EC 1.3.8.1). Catalysed by butyryl-CoA dehydrogenase: 119652461, Arc42 (119659577). Alternatively: Propanoyl-CoA + Oxygen <=> Propenoyl-CoA + Hydrogen peroxide (R12356, EC 1.3.3.6). Catalysed by acyl-CoA oxidase: 119652145, Acox3 (119653048), ACOX1 (119653626), 119661275.
2. Propenoyl-CoA <=> 3-Hydroxypropionyl-CoA. 3-Hydroxypropionyl-CoA <=> Propenoyl-CoA + H2O (R03045, EC 4.2.1.17). Catalysed by enoyl-CoA hydratase: Echs1 (119654997); enoyl-CoA hydratase / long-chain 3-hydroxyacyl-CoA dehydrogenase: Mtpalpha (119650780).
3. 3-Hydroxypropionyl-CoA => 3-Hydroxypropanoate. 3-Hydroxypropanoate + CoA <=> 3-Hydroxypropionyl-CoA + H2O (R03158, EC 3.1.2.4). Catalysed by 3-hydroxyisobutyryl-CoA hydrolase: Hibch (119651143).
4. 3-Hydroxypropanoate <=> 3-Oxopropanoate. 3-Hydroxypropanoate + NAD+ <=> 3-Oxopropanoate + NADH + H+ (R01608, EC 1.1.1.59). Catalysed by 3-hydroxyisobutyrate/3-hydroxypropionate dehydrogenase: 119661518.
5. 3-Oxopropanoate => Acetyl-CoA. 3-Oxopropanoate + CoA + NAD+ <=> Acetyl-CoA + CO2 + NADH + H+ (R00705, EC 1.2.1.18, 1.2.1.27). Catalysed by malonate-semialdehyde dehydrogenase (acetylating) / methylmalonate-semialdehyde dehydrogenase: 119653395, 119653397. Alternatively: 3-Oxopropanoate + CoA + NADP+ <=> Acetyl-CoA + CO2 + NADPH + H+ (R00706, EC 1.2.1.18). Catalysed by malonate-semialdehyde dehydrogenase (acetylating) / methylmalonate-semialdehyde dehydrogenase: 119653395, 119653397.

## Further reactions
Propanoyl-CoA <=> Propionyladenylate. Propionyladenylate + CoA <=> AMP + Propanoyl-CoA (R00926, EC 6.2.1.1, 6.2.1.17). Catalysed by acetyl-CoA synthetase: AcCoAS (119648010); propionyl-CoA synthetase: 119660508.
Propionyladenylate <=> Propanoate. ATP + Propanoate <=> Diphosphate + Propionyladenylate (R01354, EC 6.2.1.1, 6.2.1.17). Catalysed by acetyl-CoA synthetase: AcCoAS; propionyl-CoA synthetase: 119660508.
Thiamin diphosphate + 2-Oxobutanoate => 2-(alpha-Hydroxypropyl)thiamine diphosphate. 2-Oxobutanoate + Thiamin diphosphate <=> 2-(alpha-Hydroxypropyl)thiamine diphosphate + CO2 (R10996, EC 1.2.4.4). Catalysed by 2-oxoisovalerate dehydrogenase E1 component subunit alpha: BckdhA (119659406); 2-oxoisovalerate dehydrogenase E1 component subunit beta: BckdhB (119647996).
2-(alpha-Hydroxypropyl)thiamine diphosphate + Enzyme N6-(lipoyl)lysine <=> Enzyme N6-(S-propyldihydrolipoyl)lysine + Thiamin diphosphate (R10997, EC 1.2.4.4). Catalysed by 2-oxoisovalerate dehydrogenase E1 component subunit alpha: BckdhA; 2-oxoisovalerate dehydrogenase E1 component subunit beta: BckdhB.
Enzyme N6-(S-propyldihydrolipoyl)lysine => Enzyme N6-(dihydrolipoyl)lysine + Propanoyl-CoA. Propanoyl-CoA + Enzyme N6-(dihydrolipoyl)lysine <=> CoA + Enzyme N6-(S-propyldihydrolipoyl)lysine (R10998, EC 2.3.1.168). Catalysed by 2-oxoisovalerate dehydrogenase E2 component (dihydrolipoyl transacylase): Dbct (119657722).
Enzyme N6-(dihydrolipoyl)lysine => Enzyme N6-(lipoyl)lysine. Enzyme N6-(dihydrolipoyl)lysine + NAD+ <=> Enzyme N6-(lipoyl)lysine + NADH + H+ (R07618, EC 1.8.1.4). Catalysed by dihydrolipoyl dehydrogenase: 119648397.
beta-Alanine <=> 3-Oxopropanoate. beta-Alanine + 2-Oxoglutarate <=> 3-Oxopropanoate + L-Glutamate (R00908, EC 2.6.1.19). Catalysed by 4-aminobutyrate aminotransferase / (S)-3-amino-2-methylpropionate transaminase: Gabat (119648133).
Acetyl-CoA => Malonyl-CoA. ATP + Acetyl-CoA + HCO3- <=> ADP + Orthophosphate + Malonyl-CoA (R00742, EC 6.4.1.2). Catalysed by acetyl-CoA carboxylase / biotin carboxylase 1: ACC (119654073).
(S)-Methylmalonate semialdehyde => Propanoyl-CoA. (S)-Methylmalonate semialdehyde + CoA + NAD+ <=> Propanoyl-CoA + CO2 + NADH + H+ (R00935, EC 1.2.1.27). Catalysed by malonate-semialdehyde dehydrogenase (acetylating) / methylmalonate-semialdehyde dehydrogenase: 119653395, 119653397.
Succinate <=> Succinyl-CoA. GTP + Succinate + CoA <=> GDP + Orthophosphate + Succinyl-CoA (R00432, EC 6.2.1.4). Catalysed by succinyl-CoA synthetase alpha subunit: Scsalpha1 (119649469); succinyl-CoA synthetase beta subunit: ScsbetaG (119653233), ScsbetaA (119660624).
2-Hydroxybutanoic acid <=> 2-Oxobutanoate. 2-Hydroxybutanoic acid + NAD+ <=> 2-Oxobutanoate + NADH + H+ (R01000, EC 1.1.1.27). Catalysed by L-lactate dehydrogenase: 119648894, 119649204.

## Modules complete in this genome
Malonate semialdehyde pathway, propanoyl-CoA => acetyl-CoA (M00013)
